Oxylipin biosynthesis in Phaseolus vulgaris

Class: Lipid metabolism. Proteins placed by automatic annotation (unreviewed entries).

Member: linoleate 13S-lipoxygenase (EC 1.13.11.12). Genes: LOX4 (Q9M684), PHAVU_010G128800g (V7AQ22), PHAVU_007G179600g (V7BGT3), PHAVU_005G157000g (V7BX14), PHAVU_005G156700g (V7BZK0)
  (9Z,12Z)-octadecadienoate + O2 = (13S)-hydroperoxy-(9Z,11E)-octadecadienoate [RHEA:22780]
  (9Z,12Z,15Z)-octadecatrienoate + O2 = (13S)-hydroperoxy-(9Z,11E,15Z)-octadecatrienoate [RHEA:34495]
Member: linoleate 13S-lipoxygenase (EC 1.13.11.12). Genes: O24320, PHAVU_010G134800g (V7APJ1), PHAVU_010G135900g (V7AQB1), PHAVU_010G135500g (V7ATG9), PHAVU_009G262900g (V7AZR4), PHAVU_007G055800g (V7BBJ7), PHAVU_007G055600g (V7BCE3), PHAVU_005G156900g (V7BZF7), PHAVU_002G175500g (V7CKR3)
  (9Z,12Z,15Z)-octadecatrienoate + O2 = (13S)-hydroperoxy-(9Z,11E,15Z)-octadecatrienoate [RHEA:34495]
  (9Z,12Z)-octadecadienoate + O2 = (13S)-hydroperoxy-(9Z,11E)-octadecadienoate [RHEA:22780]
Other members. Genes: A2TEX8, Q9FQF9, PHAVU_011G056500g (V7AEG7), PHAVU_010G135600g (V7APC2), PHAVU_010G135300g (V7APJ6), PHAVU_010G135800g (V7APJ9), PHAVU_010G032300g (V7APW9), PHAVU_010G134900g (V7AQ99), PHAVU_010G135400g (V7AQA4), PHAVU_010G134700g (V7AS97), PHAVU_010G135700g (V7ASA9), PHAVU_010G135000g (V7ATG3), PHAVU_006G016900g (V7BJH8), PHAVU_006G017100g (V7BNL6), PHAVU_006G185300g (V7BQB7), PHAVU_005G1568001g (V7C0Q5), PHAVU_004G168400g (V7C680), PHAVU_002G228700g (V7CPZ8)
